Tetrahydrofolate interconversion in Pseudoduganella ginsengisoli

Class: One-carbon metabolism. Proteins placed by automatic annotation (unreviewed entries).

Member: glycine hydroxymethyltransferase (EC 2.1.2.1). Genes: glyA (GM668_20090, A0A6L6Q4S8)
  (6R)-5,10-methylene-5,6,7,8-tetrahydrofolate + glycine + H2O = (6S)-5,6,7,8-tetrahydrofolate + L-serine [RHEA:15481]
Member: methylenetetrahydrofolate reductase (NADH) (EC 1.5.1.54); methylenetetrahydrofolate reductase [NAD(P)H] (EC 1.5.1.20). Genes: metF (GM668_15850, A0A6L6Q2U2)
  (6S)-5-methyl-5,6,7,8-tetrahydrofolate + NAD(+) = (6R)-5,10-methylene-5,6,7,8-tetrahydrofolate + NADH + H(+) [RHEA:19821]
Member: methylenetetrahydrofolate dehydrogenase (NADP(+)) (EC 1.5.1.5); methenyltetrahydrofolate cyclohydrolase (EC 3.5.4.9). Genes: folD (GM668_00850, A0A6L6PTT4)
  (6R)-5,10-methylene-5,6,7,8-tetrahydrofolate + NADP(+) = (6R)-5,10-methenyltetrahydrofolate + NADPH [RHEA:22812]
  (6R)-5,10-methenyltetrahydrofolate + H2O = (6R)-10-formyltetrahydrofolate + H(+) [RHEA:23700]
